A KEGG organism pathway
Organism: Candidatus Tremblaya princeps PCVAL (Prokaryotes > Bacteria > Betaproteobacteria > Tremblayella)
The steps and any description are KEGG's general ones. This genome's genes are matched to them by orthology.
Only part of this genome's gene assignments is listed here.

## Reaction sequence 1 (genes listed for only part of it)
(1) Phosphoenolpyruvate + D-Erythrose 4-phosphate => 2-Dehydro-3-deoxy-D-arabino-heptonate 7-phosphate. Phosphoenolpyruvate + D-Erythrose 4-phosphate + H2O <=> 2-Dehydro-3-deoxy-D-arabino-heptonate 7-phosphate + Orthophosphate (R01826, EC 2.5.1.54). Catalysed by 3-deoxy-7-phosphoheptulonate synthase: aroG (TCP_153).
(2) 2-Dehydro-3-deoxy-D-arabino-heptonate 7-phosphate => 3-Dehydroquinate. 2-Dehydro-3-deoxy-D-arabino-heptonate 7-phosphate <=> 3-Dehydroquinate + Orthophosphate (R03083, EC 4.2.3.4). Catalysed by 3-dehydroquinate synthase: aroB (TCP_085).
(3) 3-Dehydroquinate <=> 3-Dehydroshikimate. Reaction R03084.
(4) 3-Dehydroshikimate <=> Shikimate. Reaction R02413.
(5) Shikimate => Shikimate 3-phosphate. ATP + Shikimate <=> ADP + Shikimate 3-phosphate (R02412, EC 2.7.1.71). Catalysed by shikimate kinase: aroK (TCP_086).
(6) Shikimate 3-phosphate <=> 5-O-(1-Carboxyvinyl)-3-phosphoshikimate. Phosphoenolpyruvate + Shikimate 3-phosphate <=> Orthophosphate + 5-O-(1-Carboxyvinyl)-3-phosphoshikimate (R03460, EC 2.5.1.19). Catalysed by 3-phosphoshikimate 1-carboxyvinyltransferase: aroA (TCP_014).
(7) 5-O-(1-Carboxyvinyl)-3-phosphoshikimate => Chorismate. 5-O-(1-Carboxyvinyl)-3-phosphoshikimate <=> Chorismate + Orthophosphate (R01714, EC 4.2.3.5). Catalysed by chorismate synthase: aroC (TCP_052).

## Further reactions
- Anthranilate <=> N-(5-Phospho-D-ribosyl)anthranilate. N-(5-Phospho-D-ribosyl)anthranilate + Diphosphate <=> Anthranilate + 5-Phospho-alpha-D-ribose 1-diphosphate (R01073, EC 2.4.2.18). Catalysed by anthranilate phosphoribosyltransferase: trpD (TCP_062).
- Chorismate <=> Prephenate (R01715, EC 5.4.99.5). Catalysed by chorismate mutase / prephenate dehydratase: pheA (TCP_013).
- Prephenate => Phenylpyruvate. Prephenate <=> Phenylpyruvate + H2O + CO2 (R01373, EC 4.2.1.51). Catalysed by chorismate mutase / prephenate dehydratase: pheA.
- L-Arogenate => L-Phenylalanine. L-Arogenate <=> L-Phenylalanine + H2O + CO2 (R00691, EC 4.2.1.51). Catalysed by chorismate mutase / prephenate dehydratase: pheA.

Name of this pathway: Phenylalanine, tyrosine and tryptophan biosynthesis - Candidatus Tremblaya princeps PCVAL
KEGG pathway tpq00400
Class: Metabolism > Amino acid metabolism
